Organism: Desulfobacca acetoxidans DSM 11109. Proteins placed by automatic annotation (unreviewed entries).

Member: lipid IVA 3-deoxy-D-manno-octulosonic acid transferase (EC 2.4.99.12). Genes: Desac_1993 (F2NI55)
  lipid IVA (E. coli) + CMP-3-deoxy-beta-D-manno-octulosonate = alpha-Kdo-(2->6)-lipid IVA (E. coli) + CMP + H(+) [RHEA:28066]

Pathway: LPS core biosynthesis (bacterial outer membrane biogenesis) in Desulfobacca acetoxidans DSM 11109.
